Cell cycle > mitosis and meiosis > chromatin condensation > condensin I complex > CAP-G component
Galdieria sulphuraria, MapMan bin assignment (Mercator4 X4, Ensembl Plants 39)

Identifier: 13.3.1.2.2
Parent bin: Cell cycle > mitosis and meiosis > chromatin condensation > condensin I complex

Genes assigned to this bin (1):
- Gasu_52440 (condensin complex subunit 3)
